Organism: Roseovarius marisflavi. Proteins placed by automatic annotation (unreviewed entries).

Sub-pathway: IMP from hypoxanthine
Step 1 of 1: hypoxanthine phosphoribosyltransferase (EC 2.4.2.8). Genes: SAMN05444414_101152 (A0A1M6V819)
  GMP + diphosphate = guanine + 5-phospho-alpha-D-ribose 1-diphosphate [RHEA:25424]
  IMP + diphosphate = hypoxanthine + 5-phospho-alpha-D-ribose 1-diphosphate [RHEA:17973]

Pathway: IMP biosynthesis via salvage pathway (purine metabolism) in Roseovarius marisflavi.
